Acetyl-CoA biosynthesis in Companilactobacillus kimchiensis

Class: Metabolic intermediate biosynthesis. Proteins placed by automatic annotation (unreviewed entries).

Sub-pathway: acetyl-CoA from acetate
Step 1 of 2: acetate kinase (EC 2.7.2.1). Genes: ackA (IV57_GL000662, A0A0R2LAN1), ackA (IV57_GL000648, A0A0R2LBX7), ackA (IV57_GL001069, A0A0R2LH82)
  acetate + ATP = acetyl phosphate + ADP [RHEA:11352]
